Organism: Paenibacillus thalictri. Proteins placed by automatic annotation (unreviewed entries).

Sub-pathway: (S)-dihydroorotate from bicarbonate
Step 1 of 3: carbamoyl-phosphate synthase (glutamine-hydrolyzing) (EC 6.3.5.5); glutaminase (EC 3.5.1.2). Genes: carA (EYB31_35810, A0A4Q9DG19), carA (EYB31_14965, A0A4Q9DRC6)
  hydrogencarbonate + L-glutamine + 2 ATP + H2O = carbamoyl phosphate + L-glutamate + 2 ADP + phosphate + 2 H(+) [RHEA:18633]
  L-glutamine + H2O = L-glutamate + NH4(+) [RHEA:15889]
Step 1 of 3: carbamoyl-phosphate synthase (glutamine-hydrolyzing) (EC 6.3.5.5); carbamoyl-phosphate synthase (ammonia) (EC 6.3.4.16). Genes: carB (EYB31_14970, A0A4Q9DQW3), carB (EYB31_35805, A0A4V2J338)
  hydrogencarbonate + L-glutamine + 2 ATP + H2O = carbamoyl phosphate + L-glutamate + 2 ADP + phosphate + 2 H(+) [RHEA:18633]
  hydrogencarbonate + NH4(+) + 2 ATP = carbamoyl phosphate + 2 ADP + phosphate + 2 H(+) [RHEA:18029]
Step 2 of 3: aspartate carbamoyltransferase (EC 2.1.3.2). Genes: pyrB (EYB31_14955, A0A4Q9DSF2)
  carbamoyl phosphate + L-aspartate = N-carbamoyl-L-aspartate + phosphate + H(+) [RHEA:20013]
Step 3 of 3: dihydroorotase (EC 3.5.2.3). Genes: pyrC (EYB31_35820, A0A4Q9DFG9), pyrC (EYB31_14960, A0A4Q9DPH2)
  (S)-dihydroorotate + H2O = N-carbamoyl-L-aspartate + H(+) [RHEA:24296]

Sub-pathway: orotate from (S)-dihydroorotate (NAD(+) route)
Step 1 of 1: dihydroorotate dehydrogenase (NAD(+)) (EC 1.3.1.14); dihydroorotate oxidase (fumarate) (EC 1.3.98.1). Genes: pyrD (EYB31_35860, A0A4Q9DHS2)
  (S)-dihydroorotate + NAD(+) = orotate + NADH + H(+) [RHEA:13513]
  (S)-dihydroorotate + fumarate = orotate + succinate [RHEA:30059]
  (S)-dihydroorotate + A = orotate + AH2 [RHEA:18073]

Sub-pathway: orotate from (S)-dihydroorotate (quinone route)
Step 1 of 1: dihydroorotate dehydrogenase (quinone) (EC 1.3.5.2); dihydroorotate dehydrogenase (NAD(+)) (EC 1.3.1.14). Genes: pyrD (EYB31_04465, A0A4V2J4V4)
  (S)-dihydroorotate + a quinone = orotate + a quinol [RHEA:30187]
  (S)-dihydroorotate + NAD(+) = orotate + NADH + H(+) [RHEA:13513]

Sub-pathway: UMP from orotate
Step 1 of 2: orotate phosphoribosyltransferase (EC 2.4.2.10). Genes: pyrE (EYB31_14980, A0A4Q9DPE4), pyrE (EYB31_08345, A0A4Q9DVM6)
  orotidine 5'-phosphate + diphosphate = orotate + 5-phospho-alpha-D-ribose 1-diphosphate [RHEA:10380]
Step 2 of 2: orotidine-5'-phosphate decarboxylase (EC 4.1.1.23). Genes: pyrF (EYB31_14975, A0A4Q9DPV7), pyrF (EYB31_35865, A0A4V2J337)
  orotidine 5'-phosphate + H(+) = UMP + CO2 [RHEA:11596]

Pathway: UMP biosynthesis via de novo pathway (pyrimidine metabolism) in Paenibacillus thalictri.
